Pathway: Purine metabolism - Methanosarcina lacustris
KEGG pathway mls00230
Organism: Methanosarcina lacustris (Prokaryotes > Archaea > Methanobacteriota > Methanosarcina)
The steps and any description are KEGG's general ones. This genome's genes are matched to them by orthology.
Class: Metabolism > Nucleotide metabolism

Adenine ribonucleotide biosynthesis, IMP => ADP,ATP (module M00049, complete in this genome):
Step 1: IMP => N6-(1,2-Dicarboxyethyl)-AMP. GTP + IMP + L-Aspartate <=> GDP + Orthophosphate + N6-(1,2-Dicarboxyethyl)-AMP (R01135, EC 6.3.4.4). Catalysed by adenylosuccinate synthase: MSLAZ_2746.
Step 2: N6-(1,2-Dicarboxyethyl)-AMP => AMP. N6-(1,2-Dicarboxyethyl)-AMP <=> Fumarate + AMP (R01083, EC 4.3.2.2). Catalysed by adenylosuccinate lyase: MSLAZ_0574.
Step 3: AMP <=> ADP. ATP + AMP <=> 2 ADP (R00127, EC 2.7.4.3). Catalysed by adenylate kinase: MSLAZ_2568; adenylate kinase: MSLAZ_2238.
Step 4: ADP <=> ATP. ATP + NDP <=> ADP + Nucleoside triphosphate (R00331, EC 2.7.4.6). Catalysed by nucleoside-diphosphate kinase: MSLAZ_0873.

De novo purine biosynthesis, PRPP + glutamine => IMP (module M00048, partly present):
Step 1: 5-Phospho-alpha-D-ribose 1-diphosphate + L-Glutamine => 5-Phosphoribosylamine. 5-Phosphoribosylamine + Diphosphate + L-Glutamate <=> L-Glutamine + 5-Phospho-alpha-D-ribose 1-diphosphate + H2O (R01072, EC 2.4.2.14). Catalysed by amidophosphoribosyltransferase: MSLAZ_2396.
Step 2: 5-Phosphoribosylamine => 5'-Phosphoribosylglycinamide. ATP + 5-Phosphoribosylamine + Glycine <=> ADP + Orthophosphate + 5'-Phosphoribosylglycinamide (R04144, EC 6.3.4.13). Catalysed by phosphoribosylamine---glycine ligase: MSLAZ_1897.
Step 3: 5'-Phosphoribosylglycinamide => 5'-Phosphoribosyl-N-formylglycinamide. 10-Formyltetrahydrofolate + 5'-Phosphoribosylglycinamide <=> Tetrahydrofolate + 5'-Phosphoribosyl-N-formylglycinamide (R04325, EC 2.1.2.2). Catalysed by phosphoribosylglycinamide formyltransferase 1: MSLAZ_0748.
Step 4: 5'-Phosphoribosyl-N-formylglycinamide => 2-(Formamido)-N1-(5'-phosphoribosyl)acetamidine. ATP + 5'-Phosphoribosyl-N-formylglycinamide + L-Glutamine + H2O <=> ADP + Orthophosphate + 2-(Formamido)-N1-(5'-phosphoribosyl)acetamidine + L-Glutamate (R04463, EC 6.3.5.3). Catalysed by phosphoribosylformylglycinamidine synthase subunit PurS: MSLAZ_1970; phosphoribosylformylglycinamidine synthase subunit PurQ / glutaminase: MSLAZ_1971; phosphoribosylformylglycinamidine synthase subunit PurL: MSLAZ_0509.
Step 5: 2-(Formamido)-N1-(5'-phosphoribosyl)acetamidine => Aminoimidazole ribotide. ATP + 2-(Formamido)-N1-(5'-phosphoribosyl)acetamidine <=> ADP + Orthophosphate + Aminoimidazole ribotide (R04208, EC 6.3.3.1). Catalysed by phosphoribosylformylglycinamidine cyclo-ligase: MSLAZ_3187.
Step 6: Aminoimidazole ribotide => 5-Carboxyamino-1-(5-phospho-D-ribosyl)imidazole. Reaction R07404. No gene is listed for this step.
Step 7: 5-Carboxyamino-1-(5-phospho-D-ribosyl)imidazole <=> 1-(5-Phospho-D-ribosyl)-5-amino-4-imidazolecarboxylate (R07405, EC 5.4.99.18). Catalysed by 5-(carboxyamino)imidazole ribonucleotide mutase: MSLAZ_0960.
Step 8: 1-(5-Phospho-D-ribosyl)-5-amino-4-imidazolecarboxylate <=> 1-(5'-Phosphoribosyl)-5-amino-4-(N-succinocarboxamide)-imidazole. ATP + 1-(5-Phospho-D-ribosyl)-5-amino-4-imidazolecarboxylate + L-Aspartate <=> ADP + Orthophosphate + 1-(5'-Phosphoribosyl)-5-amino-4-(N-succinocarboxamide)-imidazole (R04591, EC 6.3.2.6). Catalysed by phosphoribosylaminoimidazole-succinocarboxamide synthase: MSLAZ_0504.
Step 9: 1-(5'-Phosphoribosyl)-5-amino-4-(N-succinocarboxamide)-imidazole <=> 1-(5'-Phosphoribosyl)-5-amino-4-imidazolecarboxamide. 1-(5'-Phosphoribosyl)-5-amino-4-(N-succinocarboxamide)-imidazole <=> Fumarate + 1-(5'-Phosphoribosyl)-5-amino-4-imidazolecarboxamide (R04559, EC 4.3.2.2). Catalysed by adenylosuccinate lyase: MSLAZ_0574.
Step 10: 1-(5'-Phosphoribosyl)-5-amino-4-imidazolecarboxamide => 1-(5'-Phosphoribosyl)-5-formamido-4-imidazolecarboxamide. 10-Formyltetrahydrofolate + 1-(5'-Phosphoribosyl)-5-amino-4-imidazolecarboxamide <=> Tetrahydrofolate + 1-(5'-Phosphoribosyl)-5-formamido-4-imidazolecarboxamide (R04560, EC 2.1.2.3). Catalysed by phosphoribosylaminoimidazolecarboxamide formyltransferase / IMP cyclohydrolase: MSLAZ_0536. Alternatively: Formate + ATP + 1-(5'-Phosphoribosyl)-5-amino-4-imidazolecarboxamide <=> ADP + Orthophosphate + 1-(5'-Phosphoribosyl)-5-formamido-4-imidazolecarboxamide (R06975, EC 6.3.4.23). Catalysed by 5-formaminoimidazole-4-carboxamide-1-(beta)-D-ribofuranosyl 5'-monophosphate synthetase: MSLAZ_0127, MSLAZ_2268.
Step 11: 1-(5'-Phosphoribosyl)-5-formamido-4-imidazolecarboxamide <=> IMP. IMP + H2O <=> 1-(5'-Phosphoribosyl)-5-formamido-4-imidazolecarboxamide (R01127, EC 3.5.4.10). Catalysed by phosphoribosylaminoimidazolecarboxamide formyltransferase / IMP cyclohydrolase: MSLAZ_0536.

Deoxyribonucleotide biosynthesis, ADP/GDP/CDP/UDP => dATP/dGTP/dCTP/dUTP (module M00053, partly present):
Step 1: ADP => dADP. dADP + Thioredoxin disulfide + H2O <=> Thioredoxin + ADP (R02017, EC 1.17.4.1). Catalysed by ribonucleoside-diphosphate reductase alpha chain: MSLAZ_1260.
Step 2: dADP <=> dATP. ATP + dADP <=> ADP + dATP (R01137, EC 2.7.4.6). Catalysed by nucleoside-diphosphate kinase: MSLAZ_0873.
Step 3: New starting compound: GDP => dGDP. dGDP + Thioredoxin disulfide + H2O <=> GDP + Thioredoxin (R02019, EC 1.17.4.1). Catalysed by ribonucleoside-diphosphate reductase alpha chain: MSLAZ_1260.
Step 4: dGDP <=> dGTP. ATP + dGDP <=> ADP + dGTP (R01857, EC 2.7.4.6). Catalysed by nucleoside-diphosphate kinase: MSLAZ_0873.
Step 5: New starting compound: CDP => dCDP. dCDP + Thioredoxin disulfide + H2O <=> Thioredoxin + CDP (R02024, EC 1.17.4.1). Catalysed by ribonucleoside-diphosphate reductase alpha chain: MSLAZ_1260.
Step 6: dCDP => dCTP. ATP + dCDP <=> ADP + dCTP (R02326, EC 2.7.4.6). Catalysed by nucleoside-diphosphate kinase: MSLAZ_0873.
Step 7: New starting compound: UDP => dUDP. dUDP + Thioredoxin disulfide + H2O <=> Thioredoxin + UDP (R02018, EC 1.17.4.1). Catalysed by ribonucleoside-diphosphate reductase alpha chain: MSLAZ_1260.
Step 8: dUDP => dUTP. ATP + dUDP <=> ADP + dUTP (R02331, EC 2.7.4.6). Catalysed by nucleoside-diphosphate kinase: MSLAZ_0873.

Guanine ribonucleotide biosynthesis, IMP => GDP,GTP (module M00050, partly present):
Step 1: IMP => Xanthosine 5'-phosphate. Reaction R01130. No gene is listed for this step.
Step 2: Xanthosine 5'-phosphate => GMP. ATP + Xanthosine 5'-phosphate + Ammonia <=> AMP + Diphosphate + GMP (R01230, EC 6.3.5.2). Catalysed by GMP synthase (glutamine-hydrolysing): MSLAZ_0045, MSLAZ_0128. Alternatively: ATP + Xanthosine 5'-phosphate + L-Glutamine + H2O <=> AMP + Diphosphate + GMP + L-Glutamate (R01231, EC 6.3.5.2). Catalysed by GMP synthase (glutamine-hydrolysing): MSLAZ_0045, MSLAZ_0128.
Step 3: GMP <=> GDP. Reaction R00332. No gene is listed for this step.
Step 4: GDP <=> GTP. ATP + GDP <=> ADP + GTP (R00330, EC 2.7.4.6). Catalysed by nucleoside-diphosphate kinase: MSLAZ_0873.

Guanine ribonucleotide degradation, GMP => Urate (module M00959, partly present):
Step 1: GMP => Guanosine. GMP + H2O <=> Guanosine + Orthophosphate (R01227, EC 3.1.3.5). Catalysed by 5'/3'-nucleotidase: MSLAZ_3163.
Step 2: Guanosine <=> Guanine. Reaction R02147. No gene is listed for this step.
Step 3: Guanine => Xanthine. Guanine + H2O <=> Xanthine + Ammonia (R01676, EC 3.5.4.3). Catalysed by guanine deaminase: MSLAZ_1078.
Step 4: Xanthine => Urate. Reaction R02103 or R02107. No gene is listed for this step.

Further reactions:
* IMP => Inosine. IMP + H2O <=> Inosine + Orthophosphate (R01126, EC 3.1.3.5). Catalysed by 5'/3'-nucleotidase: MSLAZ_3163.
* AMP => Adenosine. AMP + H2O <=> Adenosine + Orthophosphate (R00183, EC 3.1.3.5). Catalysed by 5'/3'-nucleotidase: MSLAZ_3163.
* D-Ribose 5-phosphate => 5-Phospho-alpha-D-ribose 1-diphosphate. ATP + D-Ribose 5-phosphate <=> AMP + 5-Phospho-alpha-D-ribose 1-diphosphate (R01049, EC 2.7.6.1). Catalysed by ribose-phosphate pyrophosphokinase: MSLAZ_0716.
* 1-(5'-Phosphoribosyl)-5-amino-4-imidazolecarboxamide <=> 5-Amino-4-imidazolecarboxyamide. 1-(5'-Phosphoribosyl)-5-amino-4-imidazolecarboxamide + Diphosphate <=> 5-Amino-4-imidazolecarboxyamide + 5-Phospho-alpha-D-ribose 1-diphosphate (R04378, EC 2.4.2.7). Catalysed by adenine phosphoribosyltransferase: MSLAZ_0395.
* Adenine => Hypoxanthine. Adenine + H2O <=> Hypoxanthine + Ammonia (R01244, EC 3.5.4.2). Catalysed by adenine deaminase: MSLAZ_1308.
* dAMP <=> dADP. ATP + dAMP <=> ADP + dADP (R01547, EC 2.7.4.3). Catalysed by adenylate kinase: MSLAZ_2568; adenylate kinase: MSLAZ_2238.
* dAMP <=> Deoxyadenosine. dAMP + H2O <=> Deoxyadenosine + Orthophosphate (R02088, EC 3.1.3.5). Catalysed by 5'/3'-nucleotidase: MSLAZ_3163.
* AMP <=> Adenine. AMP + Diphosphate <=> Adenine + 5-Phospho-alpha-D-ribose 1-diphosphate (R00190, EC 2.4.2.7). Catalysed by adenine phosphoribosyltransferase: MSLAZ_0395.
* AMP => Adenine. AMP + Orthophosphate <=> Adenine + D-Ribose 1,5-bisphosphate (R10836, EC 2.4.2.57). Catalysed by AMP phosphorylase: MSLAZ_1586.
* Inosine <=> IMP. ATP + Inosine <=> ADP + IMP (R01131, EC 2.7.1.73). Catalysed by nucleoside kinase: MSLAZ_0958.
* Xanthosine 5'-phosphate => Xanthosine. Xanthosine 5'-phosphate + H2O <=> Xanthosine + Orthophosphate (R02719, EC 3.1.3.5). Catalysed by 5'/3'-nucleotidase: MSLAZ_3163.
* ATP => ADP. ATP + H2O <=> ADP + Orthophosphate (R00086, EC 3.6.1.15). Catalysed by nucleoside-triphosphatase: MSLAZ_1845.
* ATP => 3',5'-Cyclic AMP. ATP <=> 3',5'-Cyclic AMP + Diphosphate (R00089, EC 4.6.1.1). Catalysed by adenylate cyclase, class 2: MSLAZ_0517.
* ATP => dATP. ATP + Formate <=> dATP + CO2 + H2O (R11634, EC 1.1.98.6). Catalysed by ribonucleoside-triphosphate reductase (formate): MSLAZ_3138.
* GMP <=> Guanosine. ATP + Guanosine <=> ADP + GMP (R01228, EC 2.7.1.73). Catalysed by nucleoside kinase: MSLAZ_0958.
* dGTP => dGMP. dGTP + H2O <=> dGMP + Diphosphate (R01855, EC 3.6.1.-). Catalysed by XTP/dITP diphosphohydrolase: MSLAZ_2258.
* dGMP <=> Deoxyguanosine. dGMP + H2O <=> Deoxyguanosine + Orthophosphate (R01968, EC 3.1.3.5). Catalysed by 5'/3'-nucleotidase: MSLAZ_3163.
* N6-Succino-2-amino-2'-deoxyadenylate => dZMP. N6-Succino-2-amino-2'-deoxyadenylate <=> dZMP + Fumarate (R12851, EC 4.3.2.2). Catalysed by adenylosuccinate lyase: MSLAZ_0574.
* dZDP => dZTP. dZDP + ATP <=> dZTP + ADP (R12853, EC 2.7.4.6). Catalysed by nucleoside-diphosphate kinase: MSLAZ_0873.
* dGTP => Deoxyguanosine. dGTP + H2O <=> Deoxyguanosine + Triphosphate (R01856, EC 3.1.5.1). Catalysed by dGTPase: MSLAZ_1876.
* Guanosine 3'-diphosphate 5'-triphosphate <=> Guanosine 3',5'-bis(diphosphate). Guanosine 3'-diphosphate 5'-triphosphate + H2O <=> Guanosine 3',5'-bis(diphosphate) + Orthophosphate (R03409, EC 3.6.1.11, 3.6.1.40). Catalysed by exopolyphosphatase / guanosine-5'-triphosphate,3'-diphosphate pyrophosphatase: MSLAZ_3147.
* GTP => 3',5'-Cyclic GMP. GTP <=> 3',5'-Cyclic GMP + Diphosphate (R00434, EC 4.6.1.1). Catalysed by adenylate cyclase, class 2: MSLAZ_0517.
* GTP => dGTP. GTP + Formate <=> dGTP + CO2 + H2O (R11633, EC 1.1.98.6). Catalysed by ribonucleoside-triphosphate reductase (formate): MSLAZ_3138.
* IDP <=> ITP. ATP + IDP <=> ADP + ITP (R00722, EC 2.7.4.6). Catalysed by nucleoside-diphosphate kinase: MSLAZ_0873.
* ITP => IMP. ITP + H2O <=> IMP + Diphosphate (R00720, EC 3.6.1.66). Catalysed by XTP/dITP diphosphohydrolase: MSLAZ_2258.
* alpha-D-Ribose 1-phosphate <=> D-Ribose 5-phosphate (R01057, EC 5.4.2.2). Catalysed by phosphomannomutase / phosphoglucomutase: MSLAZ_0096.
* XTP => Xanthosine 5'-phosphate. XTP + H2O <=> Xanthosine 5'-phosphate + Diphosphate (R02720, EC 3.6.1.66). Catalysed by XTP/dITP diphosphohydrolase: MSLAZ_2258.
* dIDP <=> dITP. ATP + dIDP <=> ADP + dITP (R03530, EC 2.7.4.6). Catalysed by nucleoside-diphosphate kinase: MSLAZ_0873.
* dITP => 2'-Deoxyinosine 5'-phosphate. dITP + H2O <=> 2'-Deoxyinosine 5'-phosphate + Diphosphate (R03531, EC 3.6.1.66). Catalysed by XTP/dITP diphosphohydrolase: MSLAZ_2258.
* 3'-AMP => Adenosine. 3'-AMP + H2O <=> Adenosine + Orthophosphate (R01562, EC 3.1.3.6). Catalysed by 5'/3'-nucleotidase: MSLAZ_3163.
* Guanosine 3'-phosphate => Guanosine. Guanosine 3'-phosphate + H2O <=> Guanosine + Orthophosphate (R02148, EC 3.1.3.6). Catalysed by 5'/3'-nucleotidase: MSLAZ_3163.

Modules complete in this genome:
* Adenine ribonucleotide biosynthesis, IMP => ADP,ATP (M00049)
* PRPP biosynthesis, ribose-5P => PRPP (M00005)
* Pentose bisphosphate pathway (nucleoside degradation), archaea, nucleoside/NMP => 3-PGA/glycerone phosphate (M00968)
